Path2Models BMID000000141080: One carbon pool by folate
Organism: Picrophilus torridus (strain ATCC 700027 / DSM 9790 / JCM 10055 / NBRC 100828)
16 reactions and 12 genes.
The model assigns no subsystems; reactions are grouped by the KEGG pathway of their KEGG reaction, so a group may be only a fragment of its pathway. Arrows are two-way because the pipeline did not curate directions.

reaction | equation | compartment | EC | gene rule | PMID
5,10-Methylenetetrahydrofolate:glycine hydroxymethyltransferase | (6R)-5,10-methylenetetrahydrofolate + H2O + glycine <-> L-serine + (6S)-5,6,7,8-tetrahydrofolate | intracellular | 2.1.2.1 | PTO0611 or PTO0858 or PTO0503 | -
10-Formyltetrahydrofolate:5'-phosphoribosylglycinamide formyltransferase | H(+) + N(2)-formyl-N(1)-(5-phospho-D-ribosyl)glycinamide(2-) + (6S)-5,6,7,8-tetrahydrofolate <-> 10-formyltetrahydrofolate(2-) + N(1)-(5-phospho-D-ribosyl)glycinamide(1-) | intracellular | 2.1.2.2 | PTO0379 or PTO0745 or PTO1244 | -
10-Formyltetrahydrofolate:5'-phosphoribosyl-5-amino-4-imidazolecarboxamide formyltransferase | 10-formyltetrahydrofolate(2-) + 5-amino-1-(5-phospho-D-ribosyl)imidazole-4-carboxamide(2-) <-> 5-formamido-1-(5-phospho-D-ribosyl)imidazole-4-carboxamide(2-) + (6S)-5,6,7,8-tetrahydrofolate | intracellular | 2.1.2.3 | PTO0745 or PTO0379 or PTO1244 | -
S-aminomethyldihydrolipoylprotein:(6S)-tetrahydrofolate aminomethyltransferase (ammonia-forming) | NH4(+) + dihydrolipoylprotein + (6R)-5,10-methylenetetrahydrofolate <-> (6S)-5,6,7,8-tetrahydrofolate + S(8)-aminomethyldihydrolipoylprotein | intracellular | 2.1.2.10 | PTO0503 or PTO0611 or PTO0858 | -
5-Formiminotetrahydrofolate:L-glutamate N-formiminotransferase | L-glutamate + 5-formimidoyltetrahydrofolate(2-) <-> N-formimidoyl-L-glutamate(1-) + (6S)-5,6,7,8-tetrahydrofolate | intracellular | 2.1.2.5, 4.3.1.4 | PTO1242 or PTO0106 | -
R04326 | H2O + N(1)-(5-phospho-D-ribosyl)glycinamide(1-) + (6R)-5,10-methenyltetrahydrofolate <-> 2 H(+) + N(2)-formyl-N(1)-(5-phospho-D-ribosyl)glycinamide(2-) + (6S)-5,6,7,8-tetrahydrofolate | intracellular | 2.1.2.2 | PTO0379 | -
5-Formyltetrahydrofolate:L-glutamate N-formiminotransferase | H(+) + N-formyl-L-glutamate(2-) + (6S)-5,6,7,8-tetrahydrofolate <-> L-glutamate + 5-Formyltetrahydrofolate | intracellular | 2.1.2.5 | PTO1242 | -
S-Aminomethyldihydrolipoylprotein:(6S)-tetrahydrofolate aminomethyltransferase (ammonia-forming) | H2O + (6R)-5,10-methenyltetrahydrofolate <-> H(+) + 5-Formyltetrahydrofolate | intracellular | 2.1.2.10 | PTO0503 | -
Formate:tetrahydrofolate ligase (ADP-forming) | ATP + formate + (6S)-5,6,7,8-tetrahydrofolate <-> 10-formyltetrahydrofolate(2-) + ADP + phosphate | intracellular | 3.5.4.9, 6.3.4.3 | PTO1244 or PTO0379 or PTO0745 | -
5,10-Methenyltetrahydrofolate 5-hydrolase (decyclizing) | H2O + (6R)-5,10-methenyltetrahydrofolate <-> H(+) + 10-formyltetrahydrofolate(2-) | intracellular | 3.5.4.9, 6.3.4.3 | PTO1071 | -
5-Methyltetrahydrofolate:L-homocysteine S-methyltransferase | L-methionine zwitterion + (6S)-5,6,7,8-tetrahydrofolate <-> homocysteine zwitterion + 5-methyltetrahydrofolate(2-) | intracellular | 2.1.1.13, 2.1.1.14 | PTO0185 or PTO0186 | -
5-Formiminotetrahydrofolate:glycine N-formiminotransferase | glycine + 5-formimidoyltetrahydrofolate(2-) <-> N-formimidoylglycine zwitterion + (6S)-5,6,7,8-tetrahydrofolate | intracellular | 2.1.2.4 | PTO1242 | -
5,10-Methylenetetrahydrofolate:D-alanine 2-hydroxymethyltransferase | D-alanine zwitterion + (6R)-5,10-methylenetetrahydrofolate + H2O <-> 2-methylserine zwitterion + (6S)-5,6,7,8-tetrahydrofolate | intracellular | 2.1.2.7 | PTO0503 or PTO0611 or PTO0858 | -
5-Formiminotetrahydrofolate ammonia-lyase (cyclizing) | 2 H(+) + 5-formimidoyltetrahydrofolate(2-) <-> NH4(+) + (6R)-5,10-methenyltetrahydrofolate | intracellular | 4.3.1.4 | PTO1243 | -
5,10-methylenetetrahydrofolate:NADP+ oxidoreductase | (6R)-5,10-methylenetetrahydrofolate + NADP(+) <-> (6R)-5,10-methenyltetrahydrofolate + NADPH | intracellular | 1.5.1.5 | PTO1071 | -
5,10-methylenetetrahydrofolate:NAD+ oxidoreductase | (6R)-5,10-methylenetetrahydrofolate + NAD(+) <-> NADH(2-) + (6R)-5,10-methenyltetrahydrofolate | intracellular | 1.5.1.15, 1.5.1.5 | PTO1071 | -

Genes: PTO0379, PTO0745, PTO1244, PTO0611, PTO0858, PTO0503, PTO1242, PTO0106, PTO1243, PTO1071, PTO0185, PTO0186